A KEGG organism pathway
Organism: Salpingoeca rosetta (Eukaryotes > Protists > other Opisthokonta > Choanoflagellates)
Derived from the reference map by orthology, which does not show that the pathway is active here.

Reaction sequence 1
Step 1: L-Glutamate => gamma-L-Glutamyl-L-cysteine. ATP + L-Glutamate + L-Cysteine <=> ADP + Orthophosphate + gamma-L-Glutamyl-L-cysteine (R00894, EC 6.3.2.2). Catalysed by glutamate---cysteine ligase regulatory subunit: PTSG_08265.
Step 2: gamma-L-Glutamyl-L-cysteine => Glutathione. ATP + gamma-L-Glutamyl-L-cysteine + Glycine <=> ADP + Orthophosphate + Glutathione (R00497, EC 6.3.2.3). Catalysed by glutathione synthase: PTSG_00178.

Further reactions
* 5-Oxoproline => L-Glutamate. ATP + 5-Oxoproline + 2 H2O <=> ADP + Orthophosphate + L-Glutamate (R00251, EC 3.5.2.9). Catalysed by 5-oxoprolinase (ATP-hydrolysing): PTSG_02507.
* NADPH + Glutathione disulfide => NADP+ + Glutathione. 2 Glutathione + NADP+ <=> Glutathione disulfide + NADPH + H+ (R00115, EC 1.8.1.7). Catalysed by glutathione reductase (NADPH): PTSG_01602, PTSG_01619.
* Glutathione => Cys-Gly + L-Glutamate. Glutathione + H2O <=> Cys-Gly + L-Glutamate (R00494, EC 3.4.19.13). Catalysed by gamma-glutamyltranspeptidase / glutathione hydrolase: PTSG_04788; gamma-glutamyltranspeptidase / glutathione hydrolase / leukotriene-C4 hydrolase: PTSG_06595.
* Cys-Gly => Glycine + L-Cysteine. Cys-Gly + H2O <=> L-Cysteine + Glycine (R00899, EC 3.4.11.1). Catalysed by leucyl aminopeptidase: PTSG_02688, PTSG_03633.
* Glutathione + L-Amino acid => (5-L-Glutamyl)-L-amino acid + Cys-Gly. Glutathione + L-Amino acid <=> Cys-Gly + (5-L-Glutamyl)-L-amino acid (R01262, EC 2.3.2.2). Catalysed by gamma-glutamyltranspeptidase / glutathione hydrolase: PTSG_04788; gamma-glutamyltranspeptidase / glutathione hydrolase / leukotriene-C4 hydrolase: PTSG_06595.
* Glutathione => Glutathione disulfide. Insulin + 2 Glutathione <=> Reduced insulin + Glutathione disulfide (R02824, EC 1.8.4.2). Catalysed by protein-disulfide reductase (glutathione): PTSG_07890.
* RX + Glutathione => R-S-Glutathione. RX + Glutathione <=> Halide + R-S-Glutathione (R03522, EC 2.5.1.18). Catalysed by glutathione S-transferase: PTSG_01007, PTSG_04565, PTSG_06311, PTSG_08179, PTSG_08348, PTSG_08349; prostaglandin-H2 D-isomerase / glutathione transferase: PTSG_00358; glutathione S-transferase kappa 1: PTSG_07561.
* R-S-Glutathione => R-S-Cysteinylglycine + L-Glutamate. R-S-Glutathione + H2O <=> R-S-Cysteinylglycine + L-Glutamate (R03916, EC 2.3.2.2). Catalysed by gamma-glutamyltranspeptidase / glutathione hydrolase: PTSG_04788; gamma-glutamyltranspeptidase / glutathione hydrolase / leukotriene-C4 hydrolase: PTSG_06595.
* R-S-Cysteinylglycine => S-Substituted L-cysteine + Glycine. R-S-Cysteinylglycine + H2O <=> S-Substituted L-cysteine + Glycine (R04951, EC 3.4.11.1). Catalysed by leucyl aminopeptidase: PTSG_02688, PTSG_03633.
* Glutathione => Glutathione disulfide. Protein dithiol + Glutathione disulfide <=> Protein disulfide + 2 Glutathione (R03915, EC 1.8.4.2). Catalysed by protein-disulfide reductase (glutathione): PTSG_07890.
* Glutathione <=> Cys-Gly + 5-Oxoproline (R11861, EC 4.3.2.7). Catalysed by glutathione-specific gamma-glutamylcyclotransferase: PTSG_07733.
* Glutathione => Glutathione disulfide. 2 Glutathione + ROOH <=> Glutathione disulfide + H2O + ROH (R12578, EC 1.11.1.27). Catalysed by peroxiredoxin 6: PTSG_03138.
* Spermidine => Spermine. S-Adenosylmethioninamine + Spermidine <=> 5'-Methylthioadenosine + Spermine (R02869, EC 2.5.1.22). Catalysed by spermine synthase: PTSG_11290.
* Tryparedoxin => Tryparedoxin disulfide. 2'-Deoxyribonucleoside diphosphate + Tryparedoxin disulfide + H2O <=> Ribonucleoside diphosphate + Tryparedoxin (R08363, EC 1.17.4.1). Catalysed by ribonucleoside-diphosphate reductase subunit M1: PTSG_01558; ribonucleoside-diphosphate reductase subunit M2: PTSG_03851.
* Trypanothione => Trypanothione disulfide. 2'-Deoxyribonucleoside diphosphate + Trypanothione disulfide + H2O <=> Ribonucleoside diphosphate + Trypanothione (R08364, EC 1.17.4.1). Catalysed by ribonucleoside-diphosphate reductase subunit M1: PTSG_01558; ribonucleoside-diphosphate reductase subunit M2: PTSG_03851.
* NADP+ => NADPH. 6-Phospho-D-gluconate + NADP+ <=> D-Ribulose 5-phosphate + CO2 + NADPH + H+ (R01528, EC 1.1.1.44). Catalysed by 6-phosphogluconate dehydrogenase: PTSG_03758.
* NADP+ => NADPH. beta-D-Glucose 6-phosphate + NADP+ <=> D-Glucono-1,5-lactone 6-phosphate + NADPH + H+ (R02736, EC 1.1.1.363, 1.1.1.49). Catalysed by glucose-6-phosphate 1-dehydrogenase: PTSG_00304, PTSG_02253.
* Ascorbate => Dehydroascorbate. Ascorbate + Hydrogen peroxide <=> Dehydroascorbate + 2 H2O (R00644, EC 1.11.1.11). Catalysed by L-ascorbate peroxidase: PTSG_00062.
* L-Ornithine => Putrescine. L-Ornithine <=> Putrescine + CO2 (R00670, EC 4.1.1.17). Catalysed by ornithine decarboxylase: PTSG_02790, PTSG_11319, PTSG_11367.
* Putrescine => Spermidine. S-Adenosylmethioninamine + Putrescine <=> 5'-Methylthioadenosine + Spermidine (R01920, EC 2.5.1.16). Catalysed by spermidine synthase: PTSG_05154.
* Cadaverine => Aminopropylcadaverine. S-Adenosylmethioninamine + Cadaverine <=> 5'-Methylthioadenosine + Aminopropylcadaverine (R08359, EC 2.5.1.16). Catalysed by spermidine synthase: PTSG_05154.

This pathway is Glutathione metabolism - Salpingoeca rosetta.
KEGG pathway sre00480
Class: Metabolism > Metabolism of other amino acids
